A KEGG organism pathway
Organism: Phocoena phocoena (harbor porpoise) (Eukaryotes > Animals > Mammals > Artiodactyla)
Derived from the reference map by orthology, which does not show that the pathway is active here.
Only part of this genome's gene assignments is listed here.

Interactions and regulation (reference wiring, genes placed by orthology)
* VAMP1/VAMP3 activates the complex of SNAP23 + STX1A group (STX1A, STX3, STX2, STX1B, STX4).
* VAMP4 activates the complex of SNAP23 + STX1A group.
* VAMP4 activates the complex of STX16 + STX6 + VTI1A/VTI1B.
* YKT6 activates the complex of VTI1A/VTI1B + STX7.
* BET1L/BET1 activates the complex of SEC22B + GOSR2 + STX5.
* SEC22B activates the complex of BNIP1 + USE1 + STX18.

Genes
* STX1A (136135738): syntaxin 1A [K04560]
* STX3 (136126313): syntaxin 1B/2/3 [K08486]
* STX2 (136132728): syntaxin 1B/2/3 [K08486]
* STX1B (136135619): syntaxin 1B/2/3 [K08486]
* STX19 (136122846): syntaxin 11 [K08487]
* STX11 (136132244): syntaxin 11 [K08487]
* STX7 (136131790): syntaxin 7 [K08488]
* STX16 (136134532): syntaxin 16 [K08489]
* STX5 (136126487): syntaxin 5 [K08490]
* STX17 (136124527): syntaxin 17 [K08491]
* 136133198: syntaxin 17 [K08491]
* STX18 (136123486): syntaxin 18 [K08492]
* VTI1A (136136243): vesicle transport through interaction with t-SNAREs 1 [K08493]
* VTI1B (136142316): vesicle transport through interaction with t-SNAREs 1 [K08493]
* GOSR1 (136138470): Golgi SNAP receptor complex member 1 [K08495]
* GOSR2 (136138616): Golgi SNAP receptor complex member 2 [K08496]
* BNIP1 (136120641): protein transport protein SEC20 [K08497]
* STX6 (136129177): syntaxin 6 [K08498]
* BET1L (136127425): blocked early in transport 1 [K08504]
* BET1 (136128471): blocked early in transport 1 [K08504]
* USE1 (136121057): unconventional SNARE in the endoplasmic reticulum protein 1 [K08507]
* SNAP23 (136118065): synaptosomal-associated protein 23 [K08508]
* SNAP29 (136133232): synaptosomal-associated protein 29 [K08509]
* VAMP1 (136131474): vesicle-associated membrane protein 1 [K08510]
* VAMP8 (136134007): vesicle-associated membrane protein 8 [K08512]
* VAMP4 (136128764): vesicle-associated membrane protein 4 [K08513]
* VAMP5 (136134193): vesicle-associated membrane protein 5 [K08514]
* VAMP7 (136142530): vesicle-associated membrane protein 7 [K08515]
* YKT6 (136128085): synaptobrevin homolog YKT6 [K08516]
* SEC22B (136131954): vesicle transport protein SEC22 [K08517]
* STX4 (136134697): syntaxin 4 [K13502]
* VAMP3 (136130077): vesicle-associated membrane protein 3 [K13505]

The pathway described above: SNARE interactions in vesicular transport - Phocoena phocoena (harbor porpoise)
KEGG pathway pphc04130
Class: Genetic Information Processing > Folding, sorting and degradation
